LOC105043288 targets (part 3 of 6)
Elaeis guineensis, PlantRegMap

Product: MADS-box transcription factor 50
Method: promoter scan with the factor's binding motif, no further support

Genes with the motif in their promoter, continued:
LOC105035016, LOC105040643, LOC105053218, LOC105033074, LOC105043371, LOC105032945, LOC105060097, LOC105050078, LOC105034086, LOC105034250, LOC105055771, LOC105032086, LOC105048642, LOC105050827, LOC105061245, LOC105057406, LOC105057712, LOC105055299, LOC105034734, LOC105046883, LOC105036628, LOC105044723, LOC105041027, LOC105049228, LOC105040710,
LOC105044918, LOC105052071, LOC105040743, LOC105053653, LOC105050120, LOC105031964, LOC105035741, LOC105046865, LOC105049291, LOC105060160, LOC105034044, LOC105039509, LOC105038437, LOC105048938, LOC105049007, LOC105048448, LOC105048196, LOC105056178, LOC105035107, LOC105044649, LOC105038797, LOC105060915, LOC105041110, LOC105041391, LOC105046042,
LOC105041285, LOC105046462, LOC105035242, LOC105055253, LOC105040282, LOC105047060, LOC105054086, LOC105047679, LOC105055678, LOC105039908, LOC105042432, LOC105036036, LOC105059526, LOC105057216, LOC105050307, LOC105033624, LOC105046242, LOC105060840, LOC105053698, LOC105040915, LOC105052790, LOC105041772, LOC105055798, LOC105059773, LOC105041786,
LOC105036230, LOC105041314, LOC105054358, LOC105049352, LOC105045319, LOC105057841, LOC105047255, LOC105048010, LOC105036179, LOC105032115, LOC105043254, LOC105049158, LOC105056459, LOC105057205, LOC105036519, LOC105037367, LOC105059257, LOC105060581, LOC105052387, LOC105060696, LOC105038970, LOC105035043, LOC105035817, LOC105045539, LOC105046763,
LOC105058375, LOC105045436, LOC105053805, LOC105060592, LOC105043327, LOC105056258, LOC105059892, LOC105042616, LOC105035495, LOC105051529, LOC105037296, LOC105054834, LOC105041668, LOC105032644, LOC105059058, LOC105048503, LOC105050184, LOC105034499, LOC105054891, LOC105051913, LOC105045567, LOC105043025, LOC105043290, LOC105042312, LOC105036717,
LOC105055282, LOC105047096, LOC105055009, LOC105048989, LOC105048376, LOC105035067, LOC105054613, LOC105054927, LOC105043342, LOC105052110, LOC105048184, LOC105051311, LOC105051877, LOC105042507, LOC105048394, LOC105038889, LOC105055559, LOC105053072, LOC105035021, LOC105059571, LOC105047105, LOC105033762, LOC105039418, LOC105044357, LOC105038008,
LOC105046992, LOC105034640, LOC105050667, LOC105047453, LOC105035004, LOC105054769, LOC105059265, LOC105045294, LOC105057175, LOC105038983, LOC105032280, LOC105059432, TRNAE-UUC, LOC105055773, TRNAM-CAU, LOC105053776, LOC105035183, LOC105054255, LOC105033919, LOC105045185, LOC105046879, LOC105041331, LOC105037055, LOC105032727, LOC105045549,
LOC105033763, LOC105057566, LOC105047903, LOC105032530, LOC105046621, LOC105054645, LOC105051418, LOC105058821, LOC105060942, LOC105041953, LOC105054667, LOC105034988, LOC105035177, LOC105050720, LOC105043167, LOC105036056, LOC105060616, LOC105035230, LOC105056721, LOC105042106, LOC105032087, LOC105055805, LOC105037824, LOC105056440, LOC105033087,
LOC105033494, LOC105058398, LOC105044447, LOC105037254, LOC105033808, LOC105050232, LOC105044066, LOC105036447, LOC105034520, LOC105041947, LOC105043629, LOC105058292, LOC105056046, LOC105052943, LOC105046983, LOC105061337, LOC105052542, LOC105032123, LOC105047688, LOC105050809, LOC105060318, LOC105048729, LOC105042868, LOC105056171, LOC105037629,
LOC105032781, LOC105034126, LOC105040836, LOC105042950, LOC105050148, LOC105038868, LOC105035246, LOC105039053, LOC105055987, LOC105038263, LOC105049815, LOC105057277, LOC105054575, LOC105053883, LOC105055885, LOC105053904, LOC105051326, LOC105047413, LOC105054589, LOC105047892, LOC105060454, LOC105044145, LOC105038097, LOC105053099, LOC105033100,
LOC105055816, LOC105048515, LOC105032889, LOC105043048, LOC105034391, LOC105048040, LOC105060255, LOC105032729, LOC105056048, LOC105052206, LOC105048970, LOC105037538, LOC105033081, LOC105038037, LOC105035265, LOC105047429, LOC105032705, LOC105032500, LOC105044898, LOC105038124, LOC105035254, LOC105055021, LOC105043118, LOC105051826, LOC105048701,
LOC105034718, LOC105056658, LOC105055133, LOC105037661, LOC105058513, LOC105033752, LOC105041109, LOC105032213, LOC105051310, LOC105056187, LOC105053170, LOC105049363, LOC105036851, LOC105051345, LOC105046991, LOC105041896, LOC105058646, LOC105045203, LOC105061552, LOC105050945, LOC105054164, LOC105050918, LOC105038159, LOC105032827, LOC105055486,
LOC105055409, LOC105048781, LOC105038859, LOC105057104, LOC105055860, LOC105035502, LOC105057959, LOC105041782, LOC105036403, LOC105039074, LOC105050390, LOC105053901, LOC105044216, LOC105038793, LOC105049816, LOC105048222, LOC105034302, LOC105044823, LOC105051567, LOC105032546, LOC105035237, LOC105047811, LOC105051371, LOC105048493, LOC105037897,
LOC105032756, LOC105060891, LOC105032170, LOC105037101, LOC105053053, LOC105044413, LOC105060976, LOC105041932, LOC105046154, LOC105033522, LOC105035114, LOC105034048, LOC105052485, LOC105060674, LOC105052975, LOC105037568, LOC105052134, LOC105053627, LOC105048272, LOC105058389, LOC105042897, LOC105040918, LOC105058361, LOC105033091, LOC105032560,
LOC105052918, LOC105050452, LOC105045795, LOC105061481, LOC105051641, LOC105055420, LOC105061426, LOC105054232, LOC105045274, LOC105059436, LOC105032593, LOC105041890, LOC105050814, LOC105042328, LOC105038018, LOC105040670, LOC105050198, LOC105032830, LOC105047398, LOC105046925, LOC105046402, LOC105056834, LOC105041163, LOC105060455, LOC105055477,
LOC105037685, LOC105044219, LOC105056277, LOC105045071, LOC105059007, LOC105054591, LOC105034010, LOC105033975, LOC105038190, LOC105036356, LOC105032713, LOC105049476, LOC105050075, LOC105050714, LOC105043127, LOC105042022, LOC105061393, LOC105051187, LOC105060919, LOC105058388, LOC105052788, LOC105037971, LOC105045799, LOC105055690, LOC105049873,
LOC105048985, LOC105061066, LOC105053387, LOC105056521, LOC105035465, LOC105049550, LOC105046044, LOC105042968, LOC105049446, LOC105035118, LOC105046930, LOC105058283, LOC105051706, LOC105046599, LOC105042453, LOC105052919, LOC105050223, LOC105037251, LOC105032552, LOC105057599, LOC105047869, LOC105054182, LOC105059099, LOC105052543, LOC105059745,
LOC105036613, LOC105036297, LOC105035605, LOC105052830, LOC105050942, LOC105041242, LOC105047576, LOC105037986, LOC105061211, LOC105059143, LOC105044773, LOC105039903, LOC105035690, LOC105043975, LOC105032352, LOC105038146, LOC105035429, LOC105035850, LOC105055297, LOC105058798, LOC105056900, LOC105040599, LOC105046683, LOC105048822, LOC105056601,
LOC105051481, LOC105045022, LOC105054135, LOC105037108, LOC105034038, LOC105050455, LOC105054943, LOC105040822, LOC105053537, LOC105052745, LOC105055392, LOC105050820, LOC105061173, LOC105047095, LOC105051788, LOC105038347, LOC105060207, LOC105044385, LOC105047731, LOC105042930, LOC105046740, LOC105041339, LOC105040129, LOC105061193, LOC105039502,
LOC105058758, LOC105059898, LOC105060535, LOC105054743, LOC105056914, LOC105048889, LOC105053040, LOC105053121, LOC105045422, LOC105056032, LOC105057044, LOC105052080, LOC105037116, LOC105059408, LOC105045543, LOC105049687, LOC105051240, LOC105058643, LOC105041175, LOC105035087, LOC105033518, LOC105047939, LOC105057568, LOC105049890, LOC105059019,
LOC105046924, LOC105038050, trnL-UAG, LOC105055949, LOC105048925, LOC105033784, LOC105060764, LOC105036890, LOC105046330, LOC105049001, LOC105053452, LOC105058633, LOC105039343, LOC105036333, LOC105058534, LOC105033201, LOC105057650, LOC105059598, LOC105051430, LOC105061104, LOC105050040, LOC105045268, LOC105033810, LOC105055893, LOC105049116,
LOC105048662, LOC105058918, LOC105050035, LOC105054790, LOC105038024, LOC105040339, LOC105055799, LOC105038219, LOC105052129, LOC105042017, LOC105032369, LOC105052905, LOC105049630, LOC105036897, LOC105048765, LOC105055768, LOC105039189, LOC105056037, LOC105032311, LOC105048509, LOC105035911, LOC105053272, LOC105058309, LOC105043248, LOC105051738,
LOC105036566, LOC105036935, LOC105055882, LOC105053884, LOC105049854, LOC105055935, LOC105033174, LOC105055691, LOC105035488, LOC105053013, LOC105035379, LOC105036369, LOC105057090, LOC105060248, LOC105056929, LOC105055583, LOC105036994, LOC105036962, LOC105036764, LOC105044676, LOC105040908, LOC105047312, LOC105051511, LOC105058855, LOC105047997,
LOC105052121, LOC105040519, LOC105033869, LOC105039333, LOC105053187, LOC105053342, LOC105039851, LOC105059258, LOC105038718, LOC105060329, LOC105059039, LOC105054539, LOC105060206, LOC105052779, LOC105045369, LOC105032206, LOC105042763, LOC105042053, LOC105041998, LOC105041833, LOC105044122, LOC105032606, LOC105053588, LOC105049365, LOC105045826,
LOC105050287, LOC105039045, LOC105055603, LOC105038402, LOC105044272, LOC105032188, LOC105061335, LOC105060117, LOC105049395, LOC105044532, LOC105049376, LOC105038800, LOC105032482, LOC105046975, LOC105035024, LOC105051838, LOC105041876, rps12, LOC105061001, LOC105060977, LOC105060306, LOC105032874, LOC105032346, LOC105044134, LOC105061069,
LOC105048649, LOC105034684, LOC105057943, LOC105036769, LOC105034136, LOC105056019, LOC105054114, LOC105060940, LOC105056930, LOC105033391, LOC105035526, LOC105034230, LOC105050473, LOC105045159, LOC105054811, LOC105034036, LOC105040222, LOC105032113, LOC105055088, LOC105052242, LOC105046864, LOC105051934, LOC105050407, LOC105039927, LOC105039142,
LOC105044534, LOC105051299, LOC105034289, LOC105037571, LOC105037751, LOC105049754, LOC105052145, LOC105056652, LOC105056335, LOC105045406, LOC105039548, LOC105059077, LOC105057479, LOC105056379, LOC105037876, LOC105046373, LOC105057321, LOC105033221, LOC105034549, LOC105051629, LOC105052978, LOC105057500, LOC105055687, LOC105047751, LOC105045108,
LOC105059150, LOC105048897, LOC105033477, LOC105042109, LOC105058780, LOC105035727, LOC105058617, LOC105043556, LOC105039394, LOC105034193, LOC105058886, LOC105042514, LOC105045217, LOC105036914, LOC105046331, LOC105041083, LOC105040839, LOC105060469, LOC105058172, LOC105059465, LOC105039838, LOC105059720, LOC105043472, LOC105055673, LOC105042581,
LOC105047669, LOC105060331, LOC105057428, LOC105043019, LOC105038620, LOC105040770, LOC105059911, LOC105043657, LOC105042601, LOC105038001, LOC105047226, LOC105035735, LOC105042810, LOC105044200, LOC105041918, LOC105058662, LOC105054966, LOC105037365, LOC105033160, LOC105032201, LOC105061358, LOC105060965, LOC105038821, LOC105039539, LOC105049717,
LOC105042750, LOC105052559, LOC105043332, LOC105060395, LOC105058889, TRNAL-CAG, LOC105044805, LOC105037354, LOC105053875, LOC105052347, LOC105060843, LOC105045448, LOC105058530, LOC105057676, LOC105035973, LOC105049169, LOC105042754, LOC105041245, LOC105044347, LOC105051841, LOC105032013, LOC105061192, LOC105058337, LOC105046594, LOC105053284,
LOC105047196, LOC105032409, LOC105060943, LOC105051545, LOC105053114, LOC105058956, LOC105038810, LOC105048434, LOC105051570, LOC105039894, LOC105039622, LOC105058898, LOC105044789, LOC105046592, LOC105059617, LOC105039102, LOC105045200, LOC105048199, LOC105039218, LOC105053558, LOC105055316, LOC105057826, LOC105057773, LOC105050288, LOC105055922,
LOC105053339, LOC105059937, LOC105059706, LOC105043736, LOC105044738, LOC105039840, LOC105042110, LOC105058581, LOC105043812, LOC105049412, LOC105041776, LOC105044089, LOC105047296, LOC105040310, LOC105035800, LOC105032183, LOC105054464, LOC105038184, LOC105057107, LOC105046754, LOC105033350, LOC105048103, LOC105051438, LOC105049643, LOC105036309,
LOC105054975, LOC105041065, LOC105056993, LOC105055117, LOC105054104, LOC105034657, LOC105035190, LOC105058588, LOC105033827, LOC105037363, LOC105034878, LOC105045879, LOC105035195, LOC105054707, LOC105054931, LOC105054789, LOC105035201, LOC105047840, LOC105060647, LOC105059325, LOC105047508, LOC105045610, LOC105041781, LOC105038717, LOC105057041,
LOC105051151, LOC105048527, LOC105039057, LOC105054953, LOC105047525, LOC105060517, LOC105035450, LOC105032156, LOC105061313, LOC105037211, LOC105039731, LOC105032418, LOC105037969, LOC105056275, LOC105057173, LOC105033342, LOC105043160, LOC105051410, LOC105048362, LOC105060378, LOC105036310, LOC105053905, LOC105035130, LOC105055181, LOC105060962,
LOC105041030, LOC105060107, LOC105057141, LOC105049615, LOC105060476, LOC105048991, LOC105046757, LOC105058279, LOC105032357, LOC105055490, LOC105046279, LOC105051397, LOC105056015, LOC105041280, LOC105052270, LOC105045663, LOC105043971, LOC105040747, LOC105041843, LOC105033358, LOC105048458, LOC105048607, LOC105041892, LOC105060831, LOC105043191,
LOC105041293, LOC105050559, LOC105041666, LOC105052990, LOC105060256, LOC105056625, LOC105056372, LOC105046071, LOC105039586, LOC105057706, LOC105053426, LOC105049566, LOC105057031, LOC105050996, LOC105057616, LOC105036119, LOC105059155, LOC105057885, LOC105058710, LOC105043500, LOC105046645, LOC105032566, LOC105050099, LOC105032465, LOC105045735,
LOC105046737, LOC105056598, LOC105053225, LOC105041677, LOC105043639, LOC105051571, LOC105039256, LOC105059269, LOC105048915, TRNAS-AGA, LOC105045762, LOC105044925, LOC105058687, LOC105061196, LOC105034930, LOC105049293, LOC105032202, LOC105038636, LOC105060838, LOC105053569, LOC105046228, LOC105054856, LOC105058528, LOC105056441, LOC105053918,
LOC105051194, LOC105032232, LOC105041031, LOC105040277, LOC105056710, LOC105056839, LOC105059420, LOC105060691, LOC105042379, LOC105061185, LOC105046000, LOC105041179, LOC105041936, LOC105040165, LOC105051942, LOC105045583, LOC105050463, LOC105044669, LOC105050218, LOC105034508, LOC105044885, LOC105048186, LOC105054854, LOC105039589, LOC105056821,
TRNAW-CCA, LOC105048819, LOC105060243, LOC105060555, LOC105055790, LOC105046323, LOC105055342, LOC105050604, LOC105043580, trnQ-UUG, LOC105034007, LOC105051049, LOC105053818, LOC105058486, LOC105055389, LOC105058702, LOC105044955, LOC105056756, LOC105033497, LOC105046289, LOC105040345, LOC105038177, LOC105057247, LOC105052396, LOC105037946,
LOC105044126, LOC105054022, LOC105034092, LOC105040114, LOC105044531, LOC105047753, LOC105035640, LOC105052805, LOC105040035, LOC105040139, LOC105057323, LOC105055762, LOC105041220, LOC105033083, LOC105033449, LOC105050815, LOC105046891, LOC105052588, LOC105045423, LOC105047626, LOC105060695, LOC105042344, LOC105057669, LOC105045704, LOC105035740,
LOC105050556, LOC105056899, LOC105046771, LOC105052454, LOC105043774, LOC105058124, LOC105051301, LOC105043633, LOC105039357, LOC105055053, LOC105060534, LOC105033977, LOC105046011, LOC105039978, LOC105039819, LOC105032039, LOC105045382, LOC105052825, LOC105061388, LOC105038301, LOC105039490, LOC105047123, LOC105036106, LOC105054337, LOC105059299,
LOC105058312, LOC105034459, LOC105041713, LOC105054389, LOC105049767, LOC105047695, LOC105056065, LOC105056358, LOC105058459, LOC105047880, LOC105047672, LOC105045849, LOC105044045, LOC105058115, LOC105035154, LOC105052197, LOC105052631, LOC105059401, LOC105049079, LOC105031952, LOC105048282, LOC105044745, LOC105038047, LOC105044042, LOC105051539,
LOC105032386, LOC105037960, LOC105032694, LOC105059135, LOC105039834, LOC105055228, LOC105039773, LOC105036683, LOC105042230, LOC105041933, LOC105052621, LOC105057378, LOC105033012, LOC105060837, LOC105053075, LOC105057129, LOC105034260, LOC105049097, LOC105057077, LOC105041711, LOC105034241, LOC105040425, LOC105054082, LOC105061283, LOC105035658,
LOC105054909, LOC105058567, LOC105053108, LOC105043844, LOC105040329, LOC105039721, LOC105051811, LOC105055862, LOC105056580, LOC105052736, LOC105056689, LOC105043299, LOC105052286, LOC105031967, LOC105039175, LOC105052391, LOC105037768, LOC105048644, LOC105050355, LOC105050517, LOC105045028, LOC105032067, LOC105032929, LOC105037360, LOC105046065,
LOC105042649, LOC105042866, LOC105060053, LOC105049865, LOC105046392, LOC105038716, LOC105055322, LOC105048098, LOC105058681, LOC105039613, LOC105051666, LOC105043632, LOC105058920, LOC105043940, LOC105061540, LOC105043387, LOC105041068, LOC105033022, LOC105058410, LOC105046904, LOC105040443, LOC105056092, LOC105044195, LOC105040838, LOC105045971,
LOC105050562, LOC105037663, LOC105048425, LOC105050509, LOC105041380, LOC105032487, LOC105059862, LOC105039261, LOC105039337, LOC105043079, LOC105053058, LOC105032611, LOC105033775, LOC105046191, LOC105051100, LOC105060542, LOC105052811, LOC105037206, LOC105045160, LOC105041362, LOC105056961, LOC105038010, LOC105034955, LOC105046630, LOC105054954,
LOC105059488, LOC105061461, LOC105050722, LOC105042940, LOC105044797, LOC105048847, LOC105055715, LOC105039967, LOC105045865, LOC105035055, LOC105061482, LOC105033354, LOC105040581, LOC105055837, LOC105034934, LOC105054770, LOC105035419, LOC105056663, LOC105046477, LOC105041865, LOC105033692, LOC105058455, LOC105035912, LOC105047549, LOC105045161,
LOC105055742, LOC105046387, LOC105059918, LOC105034629, LOC105037437, LOC105054348, LOC105033933, LOC105049853, LOC105053443, LOC105049727, LOC105052764, LOC105060478, LOC105041400, LOC105052820, LOC105034225, LOC105040994, LOC105061031, LOC105038733, LOC105042738, LOC105039783, LOC105058944, LOC105045558, LOC105046148, LOC105045334, LOC105045557,
LOC105034857, LOC105040143, LOC105060169, LOC105043355, LOC105039960, LOC105052482, LOC105048114, LOC105054179, LOC105048786, LOC105043321, LOC105054874, TRNAG-CCC, LOC105060430, LOC105041835, LOC105059303, LOC105044444, LOC105058326, LOC105061032, LOC105053990, LOC105037665, LOC105041055, LOC105051433, LOC105059395, LOC105049141, LOC105054050,
LOC105045317, LOC105052725, LOC105059715, LOC105060512, LOC105032660, LOC105035792, LOC105059182, LOC105046483, LOC105049662, LOC105038059, LOC105045662, LOC105044830, LOC105047207, LOC105060614, LOC105038332, LOC105043703, LOC105047825, LOC105041395, LOC105058775, LOC105058274, LOC105055836, LOC105061172, LOC105048537, LOC105033220, LOC105038484,
LOC105044667, LOC105042190, LOC105060656, LOC105049618, LOC105060713, LOC105042966, LOC105045007, LOC105049106, LOC105039477, LOC105061282, LOC105048818, LOC105060817, LOC105042726, LOC105050274, LOC105046814, LOC105059196, LOC105042492, LOC105056410, LOC105057098, LOC105050460, LOC105046681, LOC105057230, LOC105057064, LOC105054115, LOC105034933,
LOC105035894, LOC105044151, LOC105055177, LOC105032224, LOC105045851, LOC105055275, LOC105045554, LOC105045933, LOC105041596, LOC105050290, LOC105043473, LOC105032263, LOC105036711, LOC105035169, LOC105035699, LOC105035360, LOC105043397, LOC105042256, LOC105061330, LOC105054514, LOC105042473, LOC105040962, LOC105047613, LOC105047806, LOC105047996,
LOC105036817, LOC105051013, LOC105032537, LOC105051692, LOC105037559, LOC105039408, LOC105054664, LOC105054605, LOC105060409, LOC105054326, LOC105032951, LOC105038624, LOC105045697, LOC105057505, LOC105040583, LOC105056435, LOC105044410, LOC105056932, LOC105055665, LOC105035547, LOC105053200, LOC105052815, LOC105060783, LOC105052023, LOC105041751,
LOC105034152, LOC105052782, LOC105038237, LOC105052506, LOC105052545, LOC105033613, LOC105041588, LOC105049788, LOC105039529, LOC105051878, LOC105061368, LOC105053937, LOC105043872, LOC105056604, LOC105059453, LOC105038404, LOC105040577, LOC105044688, LOC105035804, LOC105040527, LOC105049375, LOC105053954, LOC105056996, LOC105046282, LOC105043704,
LOC105033930, LOC105056818, LOC105056436, LOC105060131, LOC105057851, LOC105051779, LOC105061425, LOC105038681, LOC105044040, LOC105052920, LOC105039368, LOC105035202, LOC105038792, LOC105059271, LOC105038986, LOC105048757, LOC105058696, LOC105033095, LOC105041414, LOC105035697, LOC105053322, LOC105047760, LOC105056077, LOC105041353, LOC105051920,
LOC105034807, LOC105056664, LOC105036868, LOC105058948, LOC105054123, LOC105035010, LOC105059323, LOC105054773, LOC105047271, LOC105050028, LOC105060642, LOC105058272, LOC105051444, LOC105042383, LOC105055476, LOC105041181, LOC105051347, LOC105046070, LOC105040246, LOC105058308, LOC105054604, LOC105055074, LOC105042889, LOC105041586, LOC105060839,
LOC105045356, LOC105042411, LOC105044874, LOC105052776, LOC105035718, LOC105042608, LOC105044906, LOC105031936, LOC105058008, LOC105039892, LOC105046283, LOC105042697, LOC105047144, LOC105053996, LOC105058973, LOC105044851, LOC105060126, LOC105044636, LOC105058207, LOC105051643, LOC105057266, LOC105044267, LOC105033648, LOC105038254, LOC105053290,
LOC105061137, LOC105045246, LOC105054238, LOC105053586, LOC105036375, LOC105036859, LOC105050605, LOC105051750, LOC105043967, LOC105052108, LOC105045338, LOC105037047, LOC105040238, LOC105042407, LOC105055871, LOC105035777, LOC105040503, LOC105056199, LOC105040734, LOC105043530, LOC105043976, LOC105054124, LOC105055428, LOC105044481, LOC105033016,
LOC105043772, LOC105036250, LOC105039562, LOC105036137, LOC105056907, LOC105060242, LOC105049103, LOC105057633, LOC105042961, LOC105046061, LOC105047326, LOC105035173, LOC105056570, LOC105049680, LOC105034936, LOC105032518, LOC105032413, LOC105038598, LOC105047759, LOC105052366, LOC105036302, LOC105044005, LOC105056478, LOC105060467, LOC105059198,
LOC105034123, LOC105054152, LOC105033568, LOC105035007, LOC105041211, LOC105049810, LOC105049676, LOC105057424, LOC105036172, LOC105049701, LOC105048042, LOC105051133, LOC105046540, LOC105058041, LOC105058463, LOC105042942, LOC105060625, LOC105050789, LOC105043237, LOC105034774, LOC105052578, LOC105050440, LOC105048167, LOC105049367, LOC105045745,
LOC105057898, LOC105052734, LOC105057376, LOC105061004, LOC105047678, LOC105039982, LOC105035633, LOC105052299, LOC105033857, LOC105045525, LOC105048341, LOC105033991, LOC105033360, LOC105048440, LOC105046178, LOC105038028, LOC105036214, LOC105038017, LOC105035113, LOC105039545, LOC105054387, LOC105037142, LOC105037294, LOC105045597, TRNAV-CAC,
LOC105050169, LOC105038907, LOC105044235, LOC105034817, LOC105052817, LOC105036342, LOC105031929, LOC105035308, LOC105037089, LOC105032585, LOC105045702, LOC105042338, LOC105042119, LOC105033704, LOC105039022, LOC105056100, LOC105047692, LOC105046667, LOC105039288, LOC105043724, LOC105055890, LOC105050991, LOC105048779, LOC105058155, LOC105035251,
LOC105032122, LOC105038597, LOC105032361, LOC105045428, LOC105036407, LOC105038613, LOC105055226, LOC105036167, LOC105043603, LOC105060023, LOC105041815, LOC105059901, LOC105054598, LOC105039171, LOC105043807, LOC105043011, LOC105043075, LOC105052929, LOC105047288, LOC105037385, LOC105033092, LOC105052003, LOC105047635, LOC105052521, LOC105055152,
LOC105049899, LOC105045418, LOC105040600, LOC105040859, LOC105059949, LOC105042583, LOC105044186, LOC105049850, LOC105057199, LOC105039574, LOC105059153, LOC105049300, LOC105054173, LOC105034701, LOC105047921, LOC105059472, LOC105044330, LOC105042458, LOC105057858, LOC105032488, LOC105033488, LOC105055697, LOC105050704, LOC105058793, LOC105036503,
LOC105034100, LOC105059822, LOC105060770, LOC105037838, LOC105039519, LOC105032148, LOC105046725, LOC105033169, LOC105054752, LOC105044989, LOC105032698, LOC105032523, LOC105050291, LOC105058961, LOC105052037, LOC105048340, LOC105032816, LOC105057777, LOC105041054, LOC105047464, LOC105039103, LOC105048347, LOC105049321, LOC105045855, LOC105045420,
LOC105048936, LOC105046453, LOC105049910, LOC105047264, LOC105045936, LOC105040451, LOC105040681, LOC105049559, LOC105047682, LOC105046632, LOC105048183, LOC105042825, LOC105042454, LOC105056890, LOC105034729, LOC105035935, LOC105040685, LOC105041729, LOC105038350, LOC105040705, LOC105042336, LOC105050710, LOC105044250, LOC105036794, LOC105049202,
LOC105049677, LOC105061253, LOC105058270, LOC105043245, LOC105043088, LOC105043547, LOC105056557, LOC105048250, LOC105042858, LOC105040675, LOC105042148, LOC105033973, LOC105059565, LOC105060379, LOC105053427, LOC105057904, LOC105057526, LOC105048700, LOC105056995, LOC105031957, LOC105033558, LOC105054760, LOC105043679, LOC105058851, LOC105049930,
LOC105060202, LOC105051818, LOC105046169, LOC105032457, LOC105054829, LOC105056666, LOC105051203, matK, LOC105045270, LOC105049877, LOC105059790, LOC105057600, LOC105035651, LOC105040354, LOC105056565, LOC105035956, LOC105041578, LOC105041270, LOC105048166, LOC105057049, LOC105056455, LOC105042434, LOC105059174, LOC105056885, LOC105056156,
LOC105032613, LOC105041042, LOC105035141, LOC105039737, LOC105056094, LOC105047265, LOC105037924, LOC105058552, LOC105060470, LOC105034646, LOC105052352, LOC105041589, LOC105036419, LOC105052850, LOC105048017, LOC105048682, LOC105044201, LOC105047854, LOC105060161, LOC105039634, LOC105051030, LOC105038130, LOC105048485, LOC105045840, LOC105060417,
LOC105039505, LOC105039435, LOC105045951, LOC105052115, psbF, LOC105055096, LOC105041983, LOC105042077, LOC105041674, LOC105046672, LOC105051668, LOC105056634, LOC105033295, LOC105048377, LOC105035540, LOC105047867, LOC105050568, LOC105060241, LOC105053893, LOC105051160, LOC105034585, LOC105059120, LOC105034156, LOC105058978, LOC105046487,
LOC105034843, TRNAN-GUU, LOC105033598, LOC105041173, LOC105058826, LOC105053022, LOC105055738, LOC105035868, LOC105045396, LOC105043738, LOC105049457, LOC105050017, LOC105053520, LOC105049346, LOC105040085, LOC105042759, LOC105059118, LOC105041595, LOC105048276, LOC105035952, LOC105032486, LOC105054892, LOC105042327, LOC105050160, LOC105037673,
LOC105032741, LOC105056810, LOC105035499, LOC105037763, LOC105051463, LOC105038022, LOC105044304, LOC105044853, LOC105034491, LOC105040854, LOC105057203, LOC105060541, LOC105049885, LOC105034129, LOC105054452, LOC105038787, LOC105032680, LOC105052434, LOC105057002, LOC105039746, LOC105049369, LOC105057130, LOC105051233, LOC105046125, LOC105041807,
LOC105060762, LOC105050823, LOC105045784, LOC105039806, LOC105049070, LOC105058967, LOC105048336, LOC105038603, LOC105047727, LOC105032438, LOC105036732, LOC105047317, LOC105061055, LOC105035726, LOC105038075, LOC105033952, LOC105041830, LOC105056492, LOC105032118, LOC105053967, LOC105049179, LOC105038703, LOC105041357, LOC105047783, LOC105046604,
LOC105045345, LOC105056917, LOC105038056, LOC105040525, LOC105052423, LOC105043778, LOC105049792, LOC105045135, LOC105050925, LOC105045318, LOC105048631, LOC105036617, LOC105037633, LOC105053084, LOC105050847, LOC105058487, LOC105047781, LOC105052890, LOC105048004, LOC105052488, LOC105060339, LOC105041966, LOC105036736, LOC105051955, LOC105039441,
LOC105039138, LOC105040650, LOC105045336, LOC105055749, LOC105042060, LOC105044281, LOC105059212, LOC105037464, LOC105032719, LOC105032097, LOC105043196, LOC105035679, LOC105059315, LOC105060428, LOC105059887, LOC105049627, LOC105060101, LOC105061538, LOC105033254, LOC105044255, LOC105061576, LOC105036198, LOC105049554, LOC105060463, LOC105033117,
LOC105041469, LOC105059931, LOC105047045, LOC105032401, LOC105038587, LOC105059934, LOC105033929, LOC105035405, LOC105035836, LOC105044445, LOC105032942, LOC105038040, LOC105043845, LOC105035677, LOC105057589, LOC105036650, LOC105060797, LOC105047757, LOC105049526, LOC105051032, LOC105045154, LOC105047864, LOC105043831, LOC105058875, LOC105037689,
LOC105053003, LOC105040002, LOC105038720, LOC105042326, LOC105042626, LOC105048156, LOC105040723, LOC105040464, LOC105060629, LOC105059658, LOC105046290, LOC105034946, LOC105053223, LOC105033278, LOC105039710, LOC105054936, LOC105039247, LOC105041472, TRNAR-ACG, LOC105033107, LOC105056066, LOC105038383, LOC105059728, LOC105046381, LOC105037925,
LOC105060603, LOC105053016, LOC105032198, LOC105049310, LOC105040781, LOC105033761, LOC105054550, LOC105034053, LOC105060271, LOC105039267, LOC105033313, LOC105037412, LOC105051988, LOC105060440, LOC105036180, LOC105039749, LOC105038912, TRNAV-UAC, LOC105054193, LOC105039507, LOC105054076, LOC105045857, LOC105046923, LOC105041741, LOC105035599,
LOC105047803, LOC105033025, LOC105034313, LOC105042236, LOC105040122, LOC105046053, LOC105032712, LOC105032367, LOC105058416, LOC105055520, LOC105052802, LOC105055617, LOC105043935, LOC105036105, LOC105055408, LOC105034643, LOC105056020, LOC105056685, LOC105035356, LOC105059152, LOC105043587, LOC105048881, LOC105036009, LOC105040241, LOC105054180,
LOC105043073, LOC105056344, LOC105043283, LOC105041375, LOC105035681, LOC105051044, LOC105057971, LOC105059306, LOC105035841, LOC105044996, LOC105057202, LOC105059884, LOC105053369, LOC105053544, LOC105047291, LOC105048431, LOC105039318, LOC105038379, LOC105055381, LOC105038884, LOC105059189, LOC105057606, LOC105047300, LOC105038139, LOC105044937,
LOC105035224, LOC105048070, LOC105046967, LOC105039724, LOC105047115, LOC105039526, LOC105053047, LOC105050243, LOC105040116, LOC105033982, LOC105056167, LOC105042300, LOC105059943, LOC105060520, LOC105036800, LOC105044564, LOC105047011, LOC105058420, LOC105052839, LOC105046701, LOC105058317, LOC105039083, LOC105036077, LOC105032579, LOC105057447,
LOC105032646, LOC105047172, LOC105044198, LOC105041771, LOC105046233, LOC105042584, LOC105055028, LOC105042223, LOC105047179, LOC105034676, LOC105034190, LOC105039594, LOC105038532, LOC105048625, LOC105048799, LOC105044978, LOC105044884, LOC105034027, LOC105033166, LOC105034095, LOC105055255, LOC105046360, LOC105040403, LOC105052587, LOC105056425,
LOC105047341, LOC105048977, LOC105056659, LOC105049766, LOC105057039, LOC105045059, LOC105054266, LOC105046280, LOC105040092, LOC105053157, LOC105057440, LOC105032484, LOC105048005, LOC105061311, LOC105056966, LOC105060155, LOC105051303, LOC105053889, LOC105041670, LOC105044763, LOC105038021, LOC105058556, LOC105037457, LOC105034691, LOC105055091
